Flp/Tad pili in Sulfitobacter indolifex DSM 14862

Genome GCF_022788655.1 (Alphaproteobacteria); 8 of 12 orthologous groups present.

- CpaB, Flp/Tad pilus assembly protein CpaB/RcpC (COG3745): DSM14862_RS04020 (WP_007119140.1, 286 aa)
- CpaC, Flp/Tad pilus assembly secretin CpaC/RcpA (COG4964): DSM14862_RS04015 (WP_007119139.1, 478 aa)
- CpaE, Flp/Tad pilus assembly ATPase CpaE/TadZ, contains N-terminal REC/TadZ_N domain (COG4963): DSM14862_RS04005 (WP_007119137.1, 416 aa)
- CpaF, Flp/Tad pilus assembly ATPase CpaF/TadA (COG4962): DSM14862_RS04000 (WP_007119136.1, 491 aa), DSM14862_RS20700 (WP_243254685.1, 305 aa), DSM14862_RS20875 (WP_007120616.1, 331 aa), DSM14862_RS21345 (WP_007120673.1, 328 aa)
- TadB, Flp/Tad pilus assembly platform protein TadB (COG4965): DSM14862_RS03995 (WP_007119135.1, 320 aa)
- TadC, Flp/Tad pilus assembly platform protein TadC (COG2064): DSM14862_RS03990 (WP_167536020.1, 325 aa)
- TadD, Flp/Tad pilus assembly pilotin TadD, contains TPR repeats (COG5010): DSM14862_RS03980 (WP_007119132.1, 283 aa), DSM14862_RS03985 (WP_007119133.1, 200 aa)
- TadE, Flp/Tad pilus assembly protein TadE/TadG (TadG includes C-terminal von Willebrand factor A (vWFA) domain) (COG4961): DSM14862_RS03535 (WP_007119041.1, 176 aa), DSM14862_RS03540 (WP_007119042.1, 187 aa), DSM14862_RS10875 (WP_007120742.1, 179 aa), DSM14862_RS10880 (WP_007120743.1, 182 aa), DSM14862_RS17010 (WP_007121541.1, 177 aa), DSM14862_RS17015 (WP_243254423.1, 194 aa)
Not found in this genome: CpaA (COG4960), Flp (COG3847), RcpB (COG6008), TadF (COG6007)
